Lipopolysaccharide biosynthesis in Lampropedia puyangensis

Class: Bacterial outer membrane biogenesis. Proteins placed by automatic annotation (unreviewed entries).

Member: 3-deoxy-8-phosphooctulonate synthase (EC 2.5.1.55). Genes: kdsA (E9531_08335, A0A4S8F4I2)
  D-arabinose 5-phosphate + phosphoenolpyruvate + H2O = 3-deoxy-alpha-D-manno-2-octulosonate-8-phosphate + phosphate [RHEA:14053]
